Organism: Methylorubrum salsuginis. Proteins placed by automatic annotation (unreviewed entries).

Sub-pathway: 7,8-diaminononanoate from 8-amino-7-oxononanoate (SAM route)
Step 1 of 1: adenosylmethionine--8-amino-7-oxononanoate transaminase (EC 2.6.1.62). Genes: bioA (SAMN04488125_13522, A0A1I4M7N2)
  (8S)-8-amino-7-oxononanoate + S-adenosyl-L-methionine = S-adenosyl-4-methylsulfanyl-2-oxobutanoate + (7R,8S)-7,8-diammoniononanoate [RHEA:16861]

Sub-pathway: biotin from 7,8-diaminononanoate
Step 1 of 2: dethiobiotin synthase (EC 6.3.3.3). Genes: bioD (SAMN04488125_102256, A0A1I4A680)
  (7R,8S)-7,8-diammoniononanoate + CO2 + ATP = (4R,5S)-dethiobiotin + ADP + phosphate + 3 H(+) [RHEA:15805]
Step 2 of 2: biotin synthase (EC 2.8.1.6). Genes: bioB (SAMN04488125_10147, A0A1I3Y511)
  (4R,5S)-dethiobiotin + (sulfur carrier)-SH + 2 reduced [2Fe-2S]-[ferredoxin] + 2 S-adenosyl-L-methionine = (sulfur carrier)-H + biotin + 2 5'-deoxyadenosine + 2 L-methionine + 2 oxidized [2Fe-2S]-[ferredoxin] [RHEA:22060]

Pathway: biotin biosynthesis (cofactor biosynthesis) in Methylorubrum salsuginis.
